Selenocysteinyl-tRNA(Sec) biosynthesis in Oceanites oceanicus

Class: Aminoacyl-tRNA biosynthesis. Proteins placed by automatic annotation (unreviewed entries).

Sub-pathway: selenocysteinyl-tRNA(Sec) from L-seryl-tRNA(Sec) (archaeal/eukaryal route)
Step 2 of 2: O-phospho-L-seryl-tRNA(Sec):L-selenocysteinyl-tRNA synthase (EC 2.9.1.2). Genes: Sepsecs (OCEOCE_R08107, A0A7K8TNV9)
  O-phospho-L-seryl-tRNA(Sec) + selenophosphate + H2O = L-selenocysteinyl-tRNA(Sec) + 2 phosphate [RHEA:25041]
